EMBL GEMs Lysinimicrobium mangrovi NBRC 105856: Valine, leucine, and isoleucine metabolism
Organism: Lysinimicrobium mangrovi NBRC 105856
15 reactions and 12 genes.
The model file names no subsystems; reactions are grouped by the subsystem or pathway that their identifiers have in BiGG, VMH, KEGG or MetaCyc, so a group may be only a fragment of its pathway.

1. Acetolactate synthase (ACLS), EC 2.2.1.6
   H+ + 2 Pyruvate => (S)-2-Acetolactate + CO2  (cytosol)
   Genes: WP_042214138.1 and WP_042214140.1

2. Ketol-acid reductoisomerase (2,3-dihydroxy-3-methylbutanoate) (KARA1), EC 1.1.1.86
   (R)-2,3-Dihydroxy-3-methylbutanoate + NADP+ <=> (S)-2-Acetolactate + H+ + NADPH  (cytosol)
   Genes: WP_042214142.1

3. Dihydroxy-acid dehydratase (2,3-dihydroxy-3-methylbutanoate) (DHAD1), EC 4.2.1.9
   (R)-2,3-Dihydroxy-3-methylbutanoate => 3-Methyl-2-oxobutanoate + H2O  (cytosol)
   Genes: WP_042214135.1

4. 2-isopropylmalate synthase (IPPS), EC 2.3.3.13
   3-Methyl-2-oxobutanoate + Acetyl-CoA + H2O => 3-Carboxy-3-hydroxy-4-methylpentanoate + CoA + H+  (cytosol)
   Genes: WP_042212791.1 or WP_042216664.1

5. 2-isopropylmalate hydratase (IPPMIb), EC 4.2.1.33
   2-Isopropylmaleate + H2O <=> 3-Carboxy-3-hydroxy-4-methylpentanoate  (cytosol)
   Genes: WP_042216571.1 and WP_042216600.1

6. Valine transaminase (VALTA), EC 2.6.1.6
   2-Oxoglutarate + L-Valine <=> 3-Methyl-2-oxobutanoate + L-Glutamate  (cytosol)
   Genes: WP_042212020.1 or WP_042214149.1

7. Isoleucine transaminase (ILETA), EC 2.6.1.42
   2-Oxoglutarate + L-Isoleucine <=> (S)-3-Methyl-2-oxopentanoate + L-Glutamate  (cytosol)
   Genes: WP_042212020.1 or WP_042214149.1

8. Leucine transaminase (LEUTA), EC 2.6.1.67
   2-Oxoglutarate + L-Leucine <=> 4-Methyl-2-oxopentanoate + L-Glutamate  (cytosol)
   Genes: WP_042212020.1 or WP_042214149.1

9. 3-isopropylmalate dehydrogenase (IPMD), EC 1.1.1.85
   3-Carboxy-2-hydroxy-4-methylpentanoate + NAD+ => 3-Carboxy-4-methyl-2-oxopentanoate + H+ + NADH  (cytosol)
   Genes: WP_042214148.1

10. 2-Oxo-4-methyl-3-carboxypentanoate decarboxylation (OMCDC), EC 1.1.1.85
   3-Carboxy-4-methyl-2-oxopentanoate + H+ => 4-Methyl-2-oxopentanoate + CO2  (cytosol)
   Genes: none (spontaneous)

11. 3-isopropylmalate dehydratase (IPPMIa), EC 4.2.1.33
   3-Carboxy-2-hydroxy-4-methylpentanoate <=> 2-Isopropylmaleate + H2O  (cytosol)
   Genes: WP_042216571.1 and WP_042216600.1

12. L-threonine deaminase (THRD_L), EC 4.3.1.19
   L-Threonine => 2-Oxobutanoate + Ammonium  (cytosol)
   Genes: WP_042215598.1

13. 2-aceto-2-hydroxybutanoate synthase (ACHBS), EC 2.2.1.6
   2-Oxobutanoate + H+ + Pyruvate => (S)-2-Aceto-2-hydroxybutanoate + CO2  (cytosol)

14. Ketol-acid reductoisomerase (2-Acetolactate) (KARA2), EC 1.1.1.86
   (S)-2-Aceto-2-hydroxybutanoate + H+ + NADPH <=> (R)-2,3-Dihydroxy-3-methylpentanoate + NADP+  (cytosol)
   Genes: WP_042214142.1

15. Dihydroxy-acid dehydratase (2,3-dihydroxy-3-methylpentanoate) (DHAD2), EC 4.2.1.9
   (R)-2,3-Dihydroxy-3-methylpentanoate => (S)-3-Methyl-2-oxopentanoate + H2O  (cytosol)

Genes: WP_042214138.1, WP_042214140.1, WP_042214135.1, WP_042212020.1, WP_042214149.1, WP_042214148.1, WP_042216571.1, WP_042216600.1, WP_042212791.1, WP_042216664.1, WP_042214142.1, WP_042215598.1